Organism: Monilinia laxa. Proteins placed by automatic annotation (unreviewed entries).

Sub-pathway: 2-hydroxy-3-oxobutyl phosphate from D-ribulose 5-phosphate
Step 1 of 1: 3,4-dihydroxy-2-butanone-4-phosphate synthase (EC 4.1.99.12). Genes: EYC80_008737 (A0A5N6K178)
  D-ribulose 5-phosphate = (2S)-2-hydroxy-3-oxobutyl phosphate + formate + H(+) [RHEA:18457]

Sub-pathway: riboflavin from 2-hydroxy-3-oxobutyl phosphate and 5-amino-6-(D-ribitylamino)uracil
Step 1 of 2: 6,7-dimethyl-8-ribityllumazine synthase (EC 2.5.1.78). Genes: EYC80_005962 (A0A5N6KFP8)
  (2S)-2-hydroxy-3-oxobutyl phosphate + 5-amino-6-(D-ribitylamino)uracil = 6,7-dimethyl-8-(1-D-ribityl)lumazine + phosphate + 2 H2O + H(+) [RHEA:26152]

Pathway: riboflavin biosynthesis (cofactor biosynthesis) in Monilinia laxa.
